# Phytohormone action > signalling peptides > NCRP (non-cysteine-rich-peptide) category > TDL-peptide activity > TDL-precursor polypeptide

Organism: Schrenkiella parvula
Source: MapMan bin assignment (PLAZA 5.0)

Genes assigned to this bin (2):
- Sp1g28330
- Sp7g22970

Identifier: 11.10.1.7.1
Parent bin: Phytohormone action > signalling peptides > NCRP (non-cysteine-rich-peptide) category > TDL-peptide activity
